Pathway: Glycosphingolipid biosynthesis - lacto and neolacto series - Rhinopithecus bieti (black snub-nosed monkey)
KEGG pathway rbb00601
Organism: Rhinopithecus bieti (black snub-nosed monkey) (Eukaryotes > Animals > Mammals > Primates)
Derived from the reference map by orthology, which does not show that the pathway is active here.
Class: Metabolism > Glycan biosynthesis and metabolism

Glycosphingolipid biosynthesis, lacto-series, LacCer => Lc4Cer (module M00070, complete in this genome):
(1) Lactosylceramide => Lc3Cer. UDP-N-acetyl-D-glucosamine + Lactosylceramide <=> UDP + Lc3Cer (R05971, EC 2.4.1.206). Catalysed by beta-1,3-N-acetylglucosaminyltransferase 5: B3GNT5 (108521055).
(2) Lc3Cer => Lc4Cer. UDP-D-galactose + Lc3Cer <=> UDP + Lc4Cer (R06006, EC 2.4.1.86). Catalysed by beta-1,3-galactosyltransferase 5: B3GALT5 (108535022); beta-1,3-galactosyltransferase 1: B3GALT1 (108526657); beta-1,3-galactosyltransferase 2: B3GALT2 (108541874).

Further reactions:
- Lc3Cer => Paragloboside. UDP-D-galactose + Lc3Cer <=> UDP + Paragloboside (R05977, EC 2.4.1.275, 2.4.1.-). Catalysed by beta-1,4-galactosyltransferase 1: B4GALT1 (108518246); beta-1,4-galactosyltransferase 2: B4GALT2 (108535685); beta-1,4-galactosyltransferase 3: B4GALT3 (108521170); beta-1,4-galactosyltransferase 4: B4GALT4 (108531771).
- Lc4Cer => 3'-isoLM1. CMP-N-acetylneuraminate + Lc4Cer <=> CMP + 3'-isoLM1 (R06153, EC 2.4.3.6). Catalysed by N-acetyllactosaminide alpha-2,3-sialyltransferase (sialyltransferase 6): ST3GAL3 (108535692); beta-galactoside alpha-2,3-sialyltransferase (sialyltransferase 4C): ST3GAL4 (108542314).
- Lc4Cer => IV2Fuc-Lc4Cer. GDP-L-fucose + Lc4Cer <=> GDP + IV2Fuc-Lc4Cer (R06156, EC 2.4.1.69). Catalysed by galactoside 2-L-fucosyltransferase 1/2: 108523627, FUT2 (108523645), FUT1 (108523649).
- IV2Fuc-Lc4Cer => Type IA glycolipid. UDP-N-acetyl-D-galactosamine + IV2Fuc-Lc4Cer <=> UDP + Type IA glycolipid (R06167, EC 2.4.1.40). Catalysed by histo-blood group ABO system transferase: 108512581, ABO (108513461).
- IV2Fuc-Lc4Cer => Type IB glycolipid. UDP-D-galactose + IV2Fuc-Lc4Cer <=> UDP + Type IB glycolipid (R06168, EC 2.4.1.37). Catalysed by histo-blood group ABO system transferase: 108512581, ABO.
- Lc4Cer => (Gal)3 (Glc)1 (GlcNAc)1 (Cer)1. UDP-D-galactose + Lc4Cer <=> UDP + G00038 (R06169, EC 2.4.1.87). Catalysed by N-acetyllactosaminide 3-alpha-galactosyltransferase: GGTA1 (108537074).
- (Gal)3 (Glc)1 (GlcNAc)1 (Cer)1 => Type IB glycolipid. GDP-L-fucose + G00038 <=> GDP + Type IB glycolipid (R06170, EC 2.4.1.69). Catalysed by galactoside 2-L-fucosyltransferase 1/2: 108523627, FUT2, FUT1.
- Paragloboside => nLc5Cer. UDP-N-acetyl-D-glucosamine + Paragloboside <=> UDP + nLc5Cer (R05975, EC 2.4.1.149). Catalysed by N-acetyllactosaminide beta-1,3-N-acetylglucosaminyltransferase: B3GNT2 (108517019); beta-1,3-N-acetylglucosaminyltransferase 3: B3GNT3 (108534279); beta-1,3-N-acetylglucosaminyltransferase 4: B3GNT4 (108541058).
- nLc5Cer => nLc6Cer. UDP-D-galactose + nLc5Cer <=> UDP + nLc6Cer (R06033, EC 2.4.1.-). Catalysed by beta-1,4-galactosyltransferase 1: B4GALT1; beta-1,4-galactosyltransferase 3: B4GALT3; beta-1,4-galactosyltransferase 4: B4GALT4.
- nLc6Cer => nLc7Cer. UDP-N-acetyl-D-glucosamine + nLc6Cer <=> UDP + nLc7Cer (R05974, EC 2.4.1.149). Catalysed by N-acetyllactosaminide beta-1,3-N-acetylglucosaminyltransferase: B3GNT2; beta-1,3-N-acetylglucosaminyltransferase 3: B3GNT3.
- nLc6Cer => VI2Fuc-nLc6. GDP-L-fucose + nLc6Cer <=> GDP + VI2Fuc-nLc6 (R06035, EC 2.4.1.69). Catalysed by galactoside 2-L-fucosyltransferase 1/2: 108523627, FUT2, FUT1.
- VI2Fuc-nLc6 => (Gal)3 (Glc)1 (GlcNAc)2 (LFuc)2 (Cer)1. GDP-L-fucose + VI2Fuc-nLc6 <=> GDP + G00081 (R06076, EC 2.4.1.152, 2.4.1.65). Catalysed by 4-galactosyl-N-acetylglucosaminide 3-alpha-L-fucosyltransferase: FUT9 (108538590); galactoside alpha-1,3-fucosyltransferase 4: FUT4 (108535746); galactoside alpha-1,3-fucosyltransferase 5: 108526239.
- (Gal)3 (Glc)1 (GlcNAc)2 (LFuc)2 (Cer)1 => Trifucosyl Lewis y. GDP-L-fucose + G00081 <=> GDP + Trifucosyl Lewis y (R06227, EC 2.4.1.152, 2.4.1.65, 2.4.1.-). Catalysed by 4-galactosyl-N-acetylglucosaminide 3-alpha-L-fucosyltransferase: FUT9; galactoside alpha-1,3-fucosyltransferase 4: FUT4; galactoside alpha-1,3-fucosyltransferase 5: 108526239.
- VI2Fuc-nLc6 => (Gal)4 (Glc)1 (GlcNAc)2 (LFuc)1 (Cer)1. UDP-D-galactose + VI2Fuc-nLc6 <=> UDP + G00083 (R06190, EC 2.4.1.37). Catalysed by histo-blood group ABO system transferase: 108512581, ABO.
- VI2Fuc-nLc6 => (Gal)3 (GalNAc)1 (Glc)1 (GlcNAc)2 (LFuc)1 (Cer)1. UDP-N-acetyl-D-galactosamine + VI2Fuc-nLc6 <=> UDP + G00072 (R06193, EC 2.4.1.40). Catalysed by histo-blood group ABO system transferase: 108512581, ABO.
- nLc6Cer => VI3NeuAc-nLc6Cer. CMP-N-acetylneuraminate + nLc6Cer <=> CMP + VI3NeuAc-nLc6Cer (R06037, EC 2.4.3.6). Catalysed by N-acetyllactosaminide alpha-2,3-sialyltransferase (sialyltransferase 10): ST3GAL6 (108516678).
- nLc6Cer => V3Fuc-nLc6Cer. GDP-L-fucose + nLc6Cer <=> GDP + V3Fuc-nLc6Cer (R06038, EC 2.4.1.152, 2.4.1.65, 2.4.1.-). Catalysed by 4-galactosyl-N-acetylglucosaminide 3-alpha-L-fucosyltransferase: FUT9; galactoside alpha-1,3-fucosyltransferase 4: FUT4; galactoside alpha-1,3-fucosyltransferase 5: 108526239.
- V3Fuc-nLc6Cer => V3Fuc,III3Fuc-nLc6Cer. GDP-L-fucose + V3Fuc-nLc6Cer <=> GDP + V3Fuc,III3Fuc-nLc6Cer (R06221, EC 2.4.1.152, 2.4.1.65, 2.4.1.-). Catalysed by 4-galactosyl-N-acetylglucosaminide 3-alpha-L-fucosyltransferase: FUT9; galactoside alpha-1,3-fucosyltransferase 4: FUT4; galactoside alpha-1,3-fucosyltransferase 5: 108526239.
- nLc6Cer => (Gal)3 (Glc)1 (GlcNAc)3 (Cer)1. UDP-N-acetyl-D-glucosamine + nLc6Cer <=> UDP + G00077 (R06189, EC 2.4.1.150). Catalysed by N-acetyllactosaminide beta-1,6-N-acetylglucosaminyltransferase: 108521659, 108521996, 108522006, GCNT2 (108522008), 108528720.
- nLc6Cer => III3Fuc-nLc6Cer. GDP-L-fucose + nLc6Cer <=> GDP + III3Fuc-nLc6Cer (R06230, EC 2.4.1.152, 2.4.1.65, 2.4.1.-). Catalysed by 4-galactosyl-N-acetylglucosaminide 3-alpha-L-fucosyltransferase: FUT9; galactoside alpha-1,3-fucosyltransferase 4: FUT4; galactoside alpha-1,3-fucosyltransferase 5: 108526239.
- Paragloboside => IV3Gala-nLc4-Cer. UDP-D-galactose + Paragloboside <=> UDP + IV3Gala-nLc4-Cer (R05978, EC 2.4.1.87). Catalysed by N-acetyllactosaminide 3-alpha-galactosyltransferase: GGTA1.
- IV3Gala-nLc4-Cer => Type II B antigen. GDP-L-fucose + IV3Gala-nLc4-Cer <=> GDP + Type II B antigen (R06027, EC 2.4.1.-). Catalysed by galactoside 2-L-fucosyltransferase 1/2: 108523627, FUT2, FUT1.
- Paragloboside => IV2Fuc-nLc4Cer. GDP-L-fucose + Paragloboside <=> GDP + IV2Fuc-nLc4Cer (R06024, EC 2.4.1.69). Catalysed by galactoside 2-L-fucosyltransferase 1/2: 108523627, FUT2, FUT1.
- IV2Fuc-nLc4Cer => Type II B antigen. UDP-D-galactose + IV2Fuc-nLc4Cer <=> UDP + Type II B antigen (R06029, EC 2.4.1.37). Catalysed by histo-blood group ABO system transferase: 108512581, ABO.
- IV2Fuc-nLc4Cer => III3,IV2Fuc-nLc4Cer. GDP-L-fucose + IV2Fuc-nLc4Cer <=> GDP + III3,IV2Fuc-nLc4Cer (R06095, EC 2.4.1.152, 2.4.1.65, 2.4.1.-). Catalysed by 4-galactosyl-N-acetylglucosaminide 3-alpha-L-fucosyltransferase: FUT9; galactoside alpha-1,3-fucosyltransferase 4: FUT4; galactoside alpha-1,3-fucosyltransferase 5: 108526239.
- IV2Fuc-nLc4Cer => Type II A antigen. UDP-N-acetyl-D-galactosamine + IV2Fuc-nLc4Cer <=> UDP + Type II A antigen (R06187, EC 2.4.1.40). Catalysed by histo-blood group ABO system transferase: 108512581, ABO.
- Paragloboside => III3Fuc-nLc4Cer. GDP-L-fucose + Paragloboside <=> GDP + III3Fuc-nLc4Cer (R06025, EC 2.4.1.152, 2.4.1.65, 2.4.1.-). Catalysed by 4-galactosyl-N-acetylglucosaminide 3-alpha-L-fucosyltransferase: FUT9; galactoside alpha-1,3-fucosyltransferase 4: FUT4; galactoside alpha-1,3-fucosyltransferase 5: 108526239.
- Paragloboside => Sialyl-3-paragloboside. CMP-N-acetylneuraminate + Paragloboside <=> CMP + Sialyl-3-paragloboside (R06026, EC 2.4.3.6). Catalysed by N-acetyllactosaminide alpha-2,3-sialyltransferase (sialyltransferase 10): ST3GAL6.
- Sialyl-3-paragloboside => 3',8'-LD1. CMP-N-acetylneuraminate + Sialyl-3-paragloboside <=> CMP + 3',8'-LD1 (R06032, EC 2.4.3.8). Catalysed by alpha-N-acetylneuraminate alpha-2,8-sialyltransferase (sialyltransferase 8A): ST8SIA1 (108541110).
- Sialyl-3-paragloboside => IV3NeuAc,III3Fuc-nLc4Cer. GDP-L-fucose + Sialyl-3-paragloboside <=> GDP + IV3NeuAc,III3Fuc-nLc4Cer (R06075, EC 2.4.1.65, 2.4.1.-). Catalysed by galactoside alpha-1,3-fucosyltransferase 4: FUT4; galactoside alpha-1,3-fucosyltransferase 5: 108526239; galactoside alpha-1,3-fucosyltransferase 7: FUT7 (108542929).
- Sialyl-3-paragloboside => IV4GalNAcb-SPG ganglioside. Sialyl-3-paragloboside + UDP-N-acetyl-D-galactosamine <=> IV4GalNAcb-SPG ganglioside + UDP (R13169, EC 2.4.1.165). Catalysed by beta-1,4-N-acetylgalactosaminyltransferase 2: B4GALNT2 (108516422).
- Paragloboside => IV4Gala-nLc4-Cer. UDP-D-galactose + Paragloboside <=> UDP + IV4Gala-nLc4-Cer (R11375, EC 2.4.1.228). Catalysed by lactosylceramide 4-alpha-galactosyltransferase: A4GALT (108514019).
- Paragloboside => PX2. UDP-N-acetyl-D-galactosamine + Paragloboside <=> UDP + PX2 (R11378, EC 2.4.1.79). Catalysed by galactosylgalactosylglucosylceramide beta-D-acetylgalactosaminyltransferase: B3GALNT1 (108513415).
- Gal-TypeIIA glycolipid => Type IIIH glycolipid. GDP-L-fucose + Gal-TypeIIA glycolipid <=> GDP + Type IIIH glycolipid (R06031, EC 2.4.1.69). Catalysed by galactoside 2-L-fucosyltransferase 1/2: 108523627, FUT2, FUT1.
- Type IIIH glycolipid => Type IIIA glycolipid. UDP-N-acetyl-D-galactosamine + Type IIIH glycolipid <=> UDP + Type IIIA glycolipid (R06197, EC 2.4.1.40). Catalysed by histo-blood group ABO system transferase: 108512581, ABO.
- nLc8Cer => (Gal)4 (Glc)1 (GlcNAc)3 (LFuc)1 (Cer)1. GDP-L-fucose + nLc8Cer <=> GDP + G00084 (R06039, EC 2.4.1.152, 2.4.1.65, 2.4.1.-). Catalysed by 4-galactosyl-N-acetylglucosaminide 3-alpha-L-fucosyltransferase: FUT9; galactoside alpha-1,3-fucosyltransferase 4: FUT4; galactoside alpha-1,3-fucosyltransferase 5: 108526239.
- (Gal)4 (Glc)1 (GlcNAc)3 (LFuc)1 (Cer)1 => (Gal)4 (Glc)1 (GlcNAc)3 (LFuc)2 (Cer)1. GDP-L-fucose + G00084 <=> GDP + G00085 (R06222, EC 2.4.1.152, 2.4.1.65, 2.4.1.-). Catalysed by 4-galactosyl-N-acetylglucosaminide 3-alpha-L-fucosyltransferase: FUT9; galactoside alpha-1,3-fucosyltransferase 4: FUT4; galactoside alpha-1,3-fucosyltransferase 5: 108526239.
- (Gal)4 (Glc)1 (GlcNAc)3 (LFuc)2 (Cer)1 => (Gal)4 (Glc)1 (GlcNAc)3 (LFuc)3 (Cer)1. GDP-L-fucose + G00085 <=> GDP + G00086 (R06224, EC 2.4.1.152, 2.4.1.65, 2.4.1.-). Catalysed by 4-galactosyl-N-acetylglucosaminide 3-alpha-L-fucosyltransferase: FUT9; galactoside alpha-1,3-fucosyltransferase 4: FUT4; galactoside alpha-1,3-fucosyltransferase 5: 108526239.
- (Gal)4 (GalNAc)1 (Glc)1 (GlcNAc)2 (LFuc)1 (Cer)1 => (Gal)4 (GalNAc)1 (Glc)1 (GlcNAc)2 (LFuc)2 (Cer)1. GDP-L-fucose + G00073 <=> GDP + G00074 (R06041, EC 2.4.1.69). Catalysed by galactoside 2-L-fucosyltransferase 1/2: 108523627, FUT2, FUT1.
- (Gal)4 (GalNAc)1 (Glc)1 (GlcNAc)2 (LFuc)2 (Cer)1 => Type IIIAb. UDP-N-acetyl-D-galactosamine + G00074 <=> UDP + Type IIIAb (R06191, EC 2.4.1.40). Catalysed by histo-blood group ABO system transferase: 108512581, ABO.
- GDP-L-fucose + iso-nLc8Cer <=> GDP + Monofucosyllactoisooctaosylceramide (R06085, EC 2.4.1.69). Catalysed by galactoside 2-L-fucosyltransferase 1/2: 108523627, FUT2, FUT1.
- GDP-L-fucose + Monofucosyllactoisooctaosylceramide <=> GDP + G00079 (R06086, EC 2.4.1.69). Catalysed by galactoside 2-L-fucosyltransferase 1/2: 108523627, FUT2, FUT1.
- GDP-L-fucose + iso-nLc8Cer <=> GDP + Monofucosyllactoisooctaosylceramide (R06089, EC 2.4.1.69). Catalysed by galactoside 2-L-fucosyltransferase 1/2: 108523627, FUT2, FUT1.
- GDP-L-fucose + Monofucosyllactoisooctaosylceramide <=> GDP + G00079 (R06090, EC 2.4.1.69). Catalysed by galactoside 2-L-fucosyltransferase 1/2: 108523627, FUT2, FUT1.

Modules complete in this genome:
- Glycosphingolipid biosynthesis, lacto-series, LacCer => Lc4Cer (M00070)
- Glycosphingolipid biosynthesis, neolacto-series, LacCer => nLc4Cer (M00071)
